PSMD7: predicted functional interactions
Reactome functional interaction network. Organism: Homo sapiens.

- PSMD7 has a predicted functional interaction (classifier score) with ATXN3 (0.88), HUWE1 (0.94), PSMB10 (0.92), PSMB11 (0.91), PSMB8 (0.99), PSMB9 (0.97), PSMD9 (0.91), PSME1 (0.94), PSME2 (0.94), RAD23A (0.96), RAD23B (0.93), VCP (0.98).